Phosphatidylglycerol biosynthesis in Paracidovorax wautersii

Class: Phospholipid metabolism. Proteins placed by automatic annotation (unreviewed entries).

Sub-pathway: phosphatidylglycerol from CDP-diacylglycerol
Step 2 of 2: phosphatidylglycerophosphatase (EC 3.1.3.27). Genes: SAMN04489711_12064 (A0A1I2H8C5)
  a 1,2-diacyl-sn-glycero-3-phospho-(1'-sn-glycero-3'-phosphate) + H2O = a 1,2-diacyl-sn-glycero-3-phospho-(1'-sn-glycerol) + phosphate [RHEA:33751]
